A KEGG organism pathway
Organism: Callorhinchus milii (elephant shark) (Eukaryotes > Animals > other Vertebrates > Cartilaginous fishes)
Projected from a reference pathway through KEGG orthologs, so not all of it need apply to this organism.

[Interactions and regulation (reference wiring, genes placed by orthology)]
* irak4 binds myd88 and 103176741 [IRAK1].
* duox/103189631 [DUOX] activates Hydrogen peroxide.
* map3k4 activates map2k6 by phosphorylation.
* map2k6 activates zgc:171775 group (zgc:171775, 103177012 [P38], 103177013 [P38], 103179134 [P38], 103179136 [P38]) by phosphorylation.
* zgc:171775 group activates atf2 by phosphorylation.
* ube2d1b group (ube2d1b, ube2d2, 103174165 [UBE2D], 103177626 [UBE2D]) binds ube2v2/103190912 [UBE2V] and birc2.
* ube2v2/103190912 [UBE2V] binds 103188865 [UBE2N]/121849188 [UBE2N].
* birc2 binds 103188865 [UBE2N]/121849188 [UBE2N].
* birc2 binds 103171902 [CASP8] (ubiquitination).
* 103171902 [CASP8] binds fadd.
* map3k7 activates 103173024 [MAP2K7]/121851675 [MAP2K7] by phosphorylation.
* map3k7 binds tab2.
* 103173024 [MAP2K7]/121851675 [MAP2K7] activates mapk10/103183732 [JNK]/103185857 [JNK] by phosphorylation.
* faf1 inhibits 103177625 [NFKB1].

[Genes]
* pglyrp6 (103173455): peptidoglycan recognition protein [K01446]
* 103178216: peptidoglycan recognition protein [K01446]
* fadd (103175018): FAS-associated death domain protein [K02373]
* 103177625: nuclear factor NF-kappa-B p105 subunit [K02580]
* 103177316: F-box/WD repeat-containing protein 11 isoform X2 [K03362]
* 103171902: caspase-8 [K04398; EC 3.4.22.61]
* tab2 (103179281): TGF-beta-activated kinase 1 and MAP3K7-binding protein 2 isoform X1 [K04404]
* map3k7 (103178276): mitogen-activated protein kinase kinase kinase 7 isoform X1 [K04427; EC 2.7.11.25]
* map3k4 (103175928): mitogen-activated protein kinase kinase kinase 4 [K04428; EC 2.7.11.25]
* 103173024: dual specificity mitogen-activated protein kinase kinase 7 [K04431; EC 2.7.12.2]
* 121851675: dual specificity mitogen-activated protein kinase kinase 7-like [K04431; EC 2.7.12.2]
* map2k6 (103185143): dual specificity mitogen-activated protein kinase kinase 3 isoform X1 [K04432; EC 2.7.12.2]
* mapk10 (103180867): mitogen-activated protein kinase 10 isoform X1 [K04440; EC 2.7.11.24]
* 103183732: mitogen-activated protein kinase 9 isoform X1 [K04440; EC 2.7.11.24]
* 103185857: mitogen-activated protein kinase 8 isoform X2 [K04440; EC 2.7.11.24]
* zgc:171775 (103176608): STKc_p38 domain-containing protein isoform X1 [K04441; EC 2.7.11.24]
* 103177012: mitogen-activated protein kinase 11 [K04441; EC 2.7.11.24]
* 103177013: mitogen-activated protein kinase 12 [K04441; EC 2.7.11.24]
* 103179134: mitogen-activated protein kinase 14 isoform X2 [K04441; EC 2.7.11.24]
* 103179136: mitogen-activated protein kinase 13 [K04441; EC 2.7.11.24]
* jun (103185297): transcription factor AP-1 [K04448]
* atf2 (103176469): cyclic AMP-dependent transcription factor ATF-2 isoform X1 [K04450]
* myd88 (103189851): myeloid differentiation primary response protein MyD88 [K04729]
* 103176741: interleukin-1 receptor-associated kinase-like 2 [K04730; EC 2.7.11.1]
* irak4 (103186122): interleukin-1 receptor-associated kinase 4 [K04733; EC 2.7.11.1]
* 103174165: ubiquitin-conjugating enzyme E2 D4 [K06689; EC 2.3.2.23]
* 103177626: ubiquitin-conjugating enzyme E2 D3 isoform X1 [K06689; EC 2.3.2.23]
* ube2d1b (103180915): ubiquitin-conjugating enzyme E2 D1 [K06689; EC 2.3.2.23]
* ube2d2 (103186426): ubiquitin-conjugating enzyme E2 D2 [K06689; EC 2.3.2.23]
* rel (103177955): proto-oncogene c-Rel [K09254]
* ank2b (103180900): ankyrin-2 [K09255]
* 103188865: ubiquitin-conjugating enzyme E2 N [K10580; EC 2.3.2.23]
* 121849188: LOW QUALITY PROTEIN: ubiquitin-conjugating enzyme E2 N-like [K10580; EC 2.3.2.23]
* ube2v2 (103175167): ubiquitin-conjugating enzyme E2 variant 2 isoform X1 [K10704]
* 103190912: ubiquitin-conjugating enzyme E2 variant 2 isoform X1 [K10704]
* duox (103188862): dual oxidase 2 [K13411; EC 1.6.3.1, 1.11.1.-]
* 103189631: dual oxidase 1 [K13411; EC 1.6.3.1, 1.11.1.-]
* birc2 (103177430): baculoviral IAP repeat-containing protein 2 [K16060]
* faf1 (103190646): FAS-associated factor 1 [K20703]

This pathway is Toll and Imd signaling pathway - Callorhinchus milii (elephant shark).
KEGG pathway cmk04624
Class: Organismal Systems > Immune system

Insects, such as Drosophila, have evolved complex mechanisms to combat microbial infection. TOLL and IMD pathways are responsible for the immune response that functions through the production of antimicrobial peptides (AMPs). The TOLL pathway mainly detects fungi, Gram-positive bacteria and virulence factors (proteases et al.). Activation of the TOLL pathway results in degradation of Cactus and localization of Dorsal and Dif to the nucleus. On the other hand, the IMD pathway responses to Gram-negative bacteria and leads to the activation of Relish. Dorsal, Dif and Relish induce the transcriptional up-regulation of AMPs in the nucleus.
